Pyrimidine catabolism in Desulfovibrio piger ATCC 29098
Subsystem of AGORA2 Desulfovibrio piger ATCC 29098, a genome-scale metabolic model of Desulfovibrio piger ATCC 29098, version 2.01. It holds 6 reactions and 3 genes.

1. DUTP Diphosphatase, EC 3.6.1.-, 3.6.1.23, 3.6.1.9
   dUTP + H2O => dUMP + H+ + Diphosphate  (cytosol)
   Genes: 411464.8.peg.1881

2. 5-Nucleotidase (dUMP), EC 3.1.3.5, 3.1.3.89
   dUMP + H2O => Deoxyuridine + phosphate  (cytosol)
   Genes: 411464.8.peg.2139 or 411464.8.peg.558

3. 5-Nucleotidase (UMP), EC 3.1.3.5
   H2O + UMP => phosphate + Uridine  (cytosol)
   Genes: 411464.8.peg.558

4. 5-Nucleotidase (dCMP), EC 3.1.3.5, 3.1.3.89
   dCMP + H2O => Deoxycytidine + phosphate  (cytosol)
   Genes: 411464.8.peg.558

5. 5-Nucleotidase (CMP), EC 3.1.3.5, 3.1.3.91
   CMP + H2O => Cytidine + phosphate  (cytosol)
   Genes: 411464.8.peg.558

6. 5-Nucleotidase (dTMP), EC 3.1.3.35, 3.1.3.5, 3.1.3.89
   dTMP + H2O => phosphate + Thymidine  (cytosol)
   Genes: 411464.8.peg.558

Genes: 411464.8.peg.1881, 411464.8.peg.2139, 411464.8.peg.558